FMN biosynthesis in Micromonospora matsumotoense

Class: Cofactor biosynthesis. Proteins placed by automatic annotation (unreviewed entries).

Sub-pathway: FMN from riboflavin (ATP route)
Step 1 of 1: riboflavin kinase (EC 2.7.1.26); FAD synthase (EC 2.7.7.2). Genes: GA0070216_106287 (A0A1C4YKA0)
  riboflavin + ATP = FMN + ADP + H(+) [RHEA:14357]
  FMN + ATP + H(+) = FAD + diphosphate [RHEA:17237]
